5-phospho-alpha-D-ribose 1-diphosphate biosynthesis in Thauera humireducens

Class: Metabolic intermediate biosynthesis. Proteins placed by automatic annotation (unreviewed entries).

Sub-pathway: 5-phospho-alpha-D-ribose 1-diphosphate from D-ribose 5-phosphate (route I)
Step 1 of 1: ribose-phosphate diphosphokinase (EC 2.7.6.1). Genes: prs (AC731_012345, A0A127K6S3)
  D-ribose 5-phosphate + ATP = 5-phospho-alpha-D-ribose 1-diphosphate + AMP + H(+) [RHEA:15609]
